Mild drought

Organism: Triticum aestivum
Source: Plant Reactome R-TAE-9928970

Inferred computationally, by protein orthology, from the curated rice pathway; names of forms and residue numbers follow that pathway's proteins.

Part of: Flowering under drought stress
Sub-pathways:
- Drought escape (DE) via ABA-dependent pathway
- Drought escape (DE) via ABA-independent pathway

Participating genes (sub-pathways included) (30): LOC100127071, LOC123043495, LOC123051362, LOC123068975, LOC123071043, LOC123077506, LOC123092340, LOC123093767, LOC123097663, LOC123105942, LOC123127760, LOC123128583, LOC123132311, LOC123133842, LOC123137489, LOC123138454, LOC123144843, LOC123145706, LOC123150094, LOC123159913, LOC123162402, LOC123183422, LOC123187309, LOC542970, LOC543392, TraesCS4A02G122500, TraesCS4D02G341700, TraesCS6D02G116300, TraesCS7A02G115400, TraesCS7D02G213000